# Multi-process regulation > phosphatidylinositol and inositol phosphate system > biosynthesis

Organism: Arabidopsis thaliana
Source: MapMan bin assignment (PLAZA 5.0)

Multi-process regulation > phosphatidylinositol and inositol phosphate system > biosynthesis > phosphatidylinositol synthase (PIS) (2):
PIS1 PIS2

Multi-process regulation > phosphatidylinositol and inositol phosphate system > biosynthesis > lyso-phosphatidylinositol acyltransferase (LPIAT) (1):
- AT3G05510 (Phospholipid/glycerol acyltransferase family protein)

Multi-process regulation > phosphatidylinositol and inositol phosphate system > biosynthesis > myo-inositol-1-phosphate synthase (MIPS) (3):
MIPS1, MIPS2, MIPS3

Multi-process regulation > phosphatidylinositol and inositol phosphate system > biosynthesis > phosphatidylinositol kinase activities (28):
AT1G10900, AT1G13640, AT1G26270, AT1G51040, AT1G60890, AT2G01690, AT3G56600, AT5G24240, ATPI4K ALPHA, FAB1A, FAB1B, FAB1C, FAB1D, PI-4KBETA1, PI-4KBETA2, PI4K GAMMA 1, PI4K GAMMA 4, PI4K GAMMA 7, PIP5K1, PIP5K2, PIP5K3, PIP5K4, PIP5K5, PIP5K6, PIP5K9,
PIPK10, PIPK11, VPS34

Multi-process regulation > phosphatidylinositol and inositol phosphate system > biosynthesis > inositol phosphate kinase activities (14):
- AT1G59171 (Inositol-pentakisphosphate 2-kinase family protein)
- AT4G33770 (Inositol 1,3,4-trisphosphate 5/6-kinase family protein)
- ITPK1 (Inositol 1,3,4-trisphosphate 5/6-kinase family protein)
- ITPK4 (inositol 1,3,4-trisphosphate 5/6-kinase 4)
- AT1G22100 (Inositol-pentakisphosphate 2-kinase family protein)
- AT1G58936 (Inositol-pentakisphosphate 2-kinase family protein)
- IPK1 (inositol-pentakisphosphate 2-kinase 1)
- AT1G58643 (Inositol-pentakisphosphate 2-kinase family protein)
- AT4G08170 (Inositol 1,3,4-trisphosphate 5/6-kinase family protein)
- IPK2BETA (inositol polyphosphate kinase 2 beta)
- IPK2a (inositol polyphosphate kinase 2 alpha)
- AT3G01310 (Phosphoglycerate mutase-like family protein)
- AT1G59312 (Inositol-pentakisphosphate 2-kinase family protein)
- AT5G15070 (Phosphoglycerate mutase-like family protein)

Identifier: 27.5.1
Parent bin: Multi-process regulation > phosphatidylinositol and inositol phosphate system
Child terms with annotated genes: Multi-process regulation > phosphatidylinositol and inositol phosphate system > biosynthesis > phosphatidylinositol synthase (PIS) (2); Multi-process regulation > phosphatidylinositol and inositol phosphate system > biosynthesis > lyso-phosphatidylinositol acyltransferase (LPIAT) (1); Multi-process regulation > phosphatidylinositol and inositol phosphate system > biosynthesis > myo-inositol-1-phosphate synthase (MIPS) (3); Multi-process regulation > phosphatidylinositol and inositol phosphate system > biosynthesis > phosphatidylinositol kinase activities (28); Multi-process regulation > phosphatidylinositol and inositol phosphate system > biosynthesis > inositol phosphate kinase activities (14)
